Organism: Idiomarina zobellii. Proteins placed by automatic annotation (unreviewed entries).

Sub-pathway: L-serine from 3-phospho-D-glycerate
Step 1 of 3: phosphoglycerate dehydrogenase (EC 1.1.1.95); 2-oxoglutarate reductase (EC 1.1.1.399). Genes: AFK76_07800 (A0A837NCW1)
  (2R)-3-phosphoglycerate + NAD(+) = 3-phosphooxypyruvate + NADH + H(+) [RHEA:12641]
  (R)-2-hydroxyglutarate + NAD(+) = 2-oxoglutarate + NADH + H(+) [RHEA:49612]
Step 2 of 3: phosphoserine transaminase (EC 2.6.1.52). Genes: serC (AFK76_08130, A0A837N9N6)
  O-phospho-L-serine + 2-oxoglutarate = 3-phosphooxypyruvate + L-glutamate [RHEA:14329]
  4-(phosphooxy)-L-threonine + 2-oxoglutarate = (R)-3-hydroxy-2-oxo-4-phosphooxybutanoate + L-glutamate [RHEA:16573]
Step 3 of 3: phosphoserine phosphatase (EC 3.1.3.3). Genes: AFK76_01985 (A0A837NJX7)
  O-phospho-L-serine + H2O = L-serine + phosphate [RHEA:21208]
  O-phospho-D-serine + H2O = D-serine + phosphate [RHEA:24873]

Pathway: L-serine biosynthesis (amino-acid biosynthesis) in Idiomarina zobellii.
